One subsystem of Aeromonas_bestiarum_S27_bc27_testmultiplegenomes (TheMEMOLab/SalmonMicrobialGenomeAtlas_SMGA), a genome-scale metabolic model of Aeromonas bestiarum: 18 reactions and 23 genes.
The model file names no subsystems; reactions are grouped by the subsystem or pathway that their identifiers have in BiGG, VMH, KEGG or MetaCyc, so a group may be only a fragment of its pathway.

- 2-Oxoglutarate + L-Tyrosine <=> L-Glutamate + 3-(4-Hydroxyphenyl)pyruvate in the cytosol. L tyrosine 2 oxoglutarate aminotransferase (EC 2.6.1.1, 2.6.1.5, 2.6.1.57), encoded by (Aeromonas_bestiarum_S27_bc27__testmultiplegenomes.RAST.CDS.3737 or Aeromonas_bestiarum_S27_bc27__testmultiplegenomes.RAST.CDS.3738) or (Aeromonas_bestiarum_S27_bc27__testmultiplegenomes.RAST.CDS.3738 or Aeromonas_bestiarum_S27_bc27__testmultiplegenomes.RAST.CDS.3737) or (Aeromonas_bestiarum_S27_bc27__testmultiplegenomes.RAST.CDS.1379 or Aeromonas_bestiarum_S27_bc27__testmultiplegenomes.RAST.CDS.2544 or Aeromonas_bestiarum_S27_bc27__testmultiplegenomes.RAST.CDS.2362) or Aeromonas_bestiarum_S27_bc27__testmultiplegenomes.RAST.CDS.600.
- O2 + 3-(4-Hydroxyphenyl)pyruvate => CO2 + Homogentisate in the cytosol. 4 Hydroxyphenylpyruvate oxygen oxidoreductase hydroxylating decarboxylating (EC 1.13.11.27), encoded by Aeromonas_bestiarum_S27_bc27__testmultiplegenomes.RAST.CDS.1182.
- Chorismate => Pyruvate + 4-Hydroxybenzoate in the cytosol. chorismate pyruvate lyase 4 hydroxybenzoate forming (EC 4.1.3.40), encoded by Aeromonas_bestiarum_S27_bc27__testmultiplegenomes.RAST.CDS.2995.
- 4-Hydroxybenzoate + All-trans-Octaprenyl diphosphate => H+ + Diphosphate + 3-Octaprenyl-4-hydroxybenzoate in the cytosol. all trans octaprenyl diphosphate 4 hydroxybenzoate 3 octaprenyltransferase (EC 2.5.1.-, 2.5.1.39), encoded by Aeromonas_bestiarum_S27_bc27__testmultiplegenomes.RAST.CDS.2994.
- H+ + 3-Octaprenyl-4-hydroxybenzoate => CO2 + 2-Octaprenylphenol in the cytosol. 3 octaprenyl 4 hydroxybenzoate carboxy lyase (EC 4.1.1.-), encoded by Aeromonas_bestiarum_S27_bc27__testmultiplegenomes.RAST.CDS.3160.
- H+ + O2 + NADPH + 2-Octaprenylphenol => H2O + NADP+ + 2-Octaprenyl-6-hydroxyphenol in the cytosol. R04987 (EC 1.14.13.-), encoded by Aeromonas_bestiarum_S27_bc27__testmultiplegenomes.RAST.CDS.106.
- S-Adenosyl-L-methionine + 2-Octaprenyl-6-hydroxyphenol <=> H+ + S-Adenosyl-L-homocysteine + 2-Octaprenyl-6-methoxyphenol in the cytosol. S adenosyl L methionine 3 all trans octaprenylbenzene 1 2 diol 2 O methyltransferase (EC 2.1.1.222), encoded by Aeromonas_bestiarum_S27_bc27__testmultiplegenomes.RAST.CDS.811 or Aeromonas_bestiarum_S27_bc27__testmultiplegenomes.RAST.CDS.811.
- O2 + NADPH + 2-Octaprenyl-6-methoxyphenol => H2O + H+ + NADP+ + 2-Octaprenyl-6-methoxy-1,4-benzoquinone in the cytosol. R04989 (EC 1.14.13.-), encoded by Aeromonas_bestiarum_S27_bc27__testmultiplegenomes.RAST.CDS.105 or Aeromonas_bestiarum_S27_bc27__testmultiplegenomes.RAST.CDS.104.
- S-Adenosyl-L-methionine + 2-Octaprenyl-6-methoxy-1,4-benzoquinone => H+ + S-Adenosyl-L-homocysteine + 2-Octaprenyl-3-methyl-6-methoxy-1,4-benzoquinone in the cytosol. R_rxn03397 (EC 2.1.1.201), encoded by Aeromonas_bestiarum_S27_bc27__testmultiplegenomes.RAST.CDS.3140.
- H+ + O2 + NADPH + 2-Octaprenyl-3-methyl-6-methoxy-1,4-benzoquinone => H2O + NADP+ + ocmhmxbq in the cytosol. 2 Octaprenyl 3 methyl 6 methoxy 1 4 benzoquinone NADPH2 oxygen oxidoreductase (EC 1.14.13.-), encoded by Aeromonas_bestiarum_S27_bc27__testmultiplegenomes.RAST.CDS.4212.
- S-Adenosyl-L-methionine + ocmhmxbq <=> H+ + S-Adenosyl-L-homocysteine + Ubiquinone-8 in the cytosol. R05614 (EC 2.1.1.64), encoded by Aeromonas_bestiarum_S27_bc27__testmultiplegenomes.RAST.CDS.811 or Aeromonas_bestiarum_S27_bc27__testmultiplegenomes.RAST.CDS.811.
- 4-Hydroxybenzoate + atnodp => H+ + Diphosphate + nprnlhb in the cytosol. solanesyl diphosphate 4 hydroxybenzoate nonaprenyltransferase (EC 2.5.1.39), encoded by Aeromonas_bestiarum_S27_bc27__testmultiplegenomes.RAST.CDS.2994.
- Chorismate <=> Isochorismate in the cytosol. chorismate hydroxymutase (EC 5.4.4.2, 5.4.99.6), encoded by Aeromonas_bestiarum_S27_bc27__testmultiplegenomes.RAST.CDS.887 or (Aeromonas_bestiarum_S27_bc27__testmultiplegenomes.RAST.CDS.2638 or Aeromonas_bestiarum_S27_bc27__testmultiplegenomes.RAST.CDS.887) or Aeromonas_bestiarum_S27_bc27__testmultiplegenomes.RAST.CDS.2638.
- H+ + 2-Oxoglutarate + Isochorismate => CO2 + 2s5epchc in the cytosol. 2 succinyl 5 enolpyruvyl 6 hydroxy 3 cyclohexene 1 carboxylate synthase (EC 2.2.1.9), encoded by Aeromonas_bestiarum_S27_bc27__testmultiplegenomes.RAST.CDS.2639.
- 2s5epchc => Pyruvate + 2-Succinyl-6-hydroxy-2,4-cyclohexadiene-1-carboxylate in the cytosol. 2 succinyl 6 hydroxy 2 4 cyclohexadiene 1 carboxylate synthase (EC 4.2.99.20), encoded by Aeromonas_bestiarum_S27_bc27__testmultiplegenomes.RAST.CDS.2640.
- 2-Succinyl-6-hydroxy-2,4-cyclohexadiene-1-carboxylate => H2O + O-Succinylbenzoate in the cytosol. 1R 6R 6 hydroxy 2 succinylcyclohexa 2 4 diene 1 carboxylate hydrolyase 2 succinylbenzoate forming (EC 4.2.1.113), encoded by Aeromonas_bestiarum_S27_bc27__testmultiplegenomes.RAST.CDS.2642.
- ATP + CoA + O-Succinylbenzoate => H+ + Diphosphate + AMP + O-Succinylbenzoyl-CoA in the cytosol. O Succinylbenzoate CoA ligase AMP forming (EC 6.2.1.26), encoded by Aeromonas_bestiarum_S27_bc27__testmultiplegenomes.RAST.CDS.2643.
- H+ + O-Succinylbenzoyl-CoA => H2O + dhnacoa in the cytosol. 4 2 carboxyphenyl 4 oxobutanoyl CoA dehydratase cyclizing (EC 4.1.3.36), encoded by Aeromonas_bestiarum_S27_bc27__testmultiplegenomes.RAST.CDS.2641.

Subsystem: Ubiquinone and other terpenoid-quinone biosynthesis